# Polyamine metabolism > polyamine conjugation > polyamine N-acetyltransferase (NATA)

Organism: Pisum sativum
Source: MapMan bin assignment (PLAZA 5.0)

Genes assigned to this bin (1):
- Psat6g129400

Identifier: 8.4.3
Parent bin: Polyamine metabolism > polyamine conjugation
